One subsystem of AGORA2 Bacillus simplex ERR2221243, a genome-scale metabolic model of Bacillus simplex ERR2221243, version 2.01: 14 reactions and 18 genes.

- D-Erythrose 4-phosphate + H2O + Phosphoenolpyruvate -> 2-Dehydro-3-deoxy-D-arabino-heptonate 7-phosphate + phosphate in the cytosol. 3-deoxy-D-arabino-heptulosonate 7-phosphate synthetase (EC 4.1.2.15), encoded by ERR2221243.contigs.RAST.CDS.3362 and unknown genes. MetaNetX MNXR1486.
- 2-Dehydro-3-deoxy-D-arabino-heptonate 7-phosphate -> 3-Dehydroquinate + phosphate in the cytosol. 3-dehydroquinate synthase (EC 4.2.3.4), encoded by ERR2221243.contigs.RAST.CDS.4555. MetaNetX MNXR1594.
- 3-Dehydroquinate -> 3-Dehydroshikimate + H2O in the cytosol. 3-dehydroquinate dehydratase, irreversible (EC 4.2.1.10), encoded by ERR2221243.contigs.RAST.CDS.176 or ERR2221243.contigs.RAST.CDS.4726. MetaNetX MNXR55233.
- 3-Dehydroshikimate + H+ + NADPH <-> NADP+ + Shikimate in the cytosol. shikimate dehydrogenase (EC 1.1.1.25), encoded by ERR2221243.contigs.RAST.CDS.4850 or ERR2221243.contigs.RAST.CDS.175. MetaNetX MNXR55917.
- ATP + Shikimate -> ADP + H+ + Shikimate 5-phosphate in the cytosol. shikimate kinase (EC 2.7.1.71), encoded by ERR2221243.contigs.RAST.CDS.172. MetaNetX MNXR4842.
- Phosphoenolpyruvate + Shikimate 5-phosphate <-> 5-O-(1-Carboxyvinyl)-3-phosphoshikimate + phosphate in the cytosol. 3-phosphoshikimate 1-carboxyvinyltransferase (EC 2.5.1.19), encoded by ERR2221243.contigs.RAST.CDS.4551. MetaNetX MNXR4464.
- 5-O-(1-Carboxyvinyl)-3-phosphoshikimate -> chorismate + phosphate in the cytosol. chorismate synthase (EC 4.2.3.5), encoded by ERR2221243.contigs.RAST.CDS.4556. MetaNetX MNXR1160.
- chorismate -> Prephenate in the cytosol. chorismate mutase (EC 5.4.99.5), encoded by ERR2221243.contigs.RAST.CDS.4554. MetaNetX MNXR1159.
- L-Arogenate + Oxaloacetate <-> L-aspartate + Prephenate in the cytosol. L-arogenate:2-oxoglutarate aminotransferase (EC 2.6.1.57), encoded by ERR2221243.contigs.RAST.CDS.4553. MetaNetX MNXR8691.
- H+ + Prephenate -> CO2 + H2O + keto-phenylpyruvate in the cytosol. prephenate dehydratase (EC 4.2.1.51), encoded by ERR2221243.contigs.RAST.CDS.3574 or ERR2221243.contigs.RAST.CDS.811. MetaNetX MNXR4404.
- 2-Oxoglutarate + L-phenylalanine <-> L-glutamate + keto-phenylpyruvate in the cytosol. Phenylalanine Transaminase (EC 2.6.1.1, 2.6.1.42, 2.6.1.5, 2.6.1.57, 2.6.1.58, 2.6.1.9), encoded by (ERR2221243.contigs.RAST.CDS.2093 or ERR2221243.contigs.RAST.CDS.4553) and ERR2221243.contigs.RAST.CDS.4553. Rhea 25155; KEGG R00694; MetaNetX MNXR102631.
- H2O + 2-Oxopent-4-enoate -> 4-Hydroxy-2-oxopentanoate in the cytosol. 2-oxopent-4-enoate hydratase (EC 4.2.1.80), encoded by ERR2221243.contigs.RAST.CDS.4091. MetaNetX MNXR69594.
- 4-Hydroxy-2-oxopentanoate -> Acetaldehyde + Pyruvate in the cytosol. 4-hydroxy-2-oxopentanoate aldolase (EC 4.1.3.39), encoded by ERR2221243.contigs.RAST.CDS.993 or ERR2221243.contigs.RAST.CDS.4089. MetaNetX MNXR2997.
- H2O + NAD+ + phenylacetaldehyde -> 2 H+ + NADH + phenylacetate in the cytosol. Phenylacetaldehyde:NAD+ Oxidoreductase Phenylalanine Metabolism Styrene Degradation (EC 1.2.1.5), encoded by ERR2221243.contigs.RAST.CDS.2026. MetaNetX MNXR652.

Genes: ERR2221243.contigs.RAST.CDS.4554, ERR2221243.contigs.RAST.CDS.4556, ERR2221243.contigs.RAST.CDS.3362, ERR2221243.contigs.RAST.CDS.4555, ERR2221243.contigs.RAST.CDS.176, ERR2221243.contigs.RAST.CDS.4726, ERR2221243.contigs.RAST.CDS.993, ERR2221243.contigs.RAST.CDS.4089, ERR2221243.contigs.RAST.CDS.4553, ERR2221243.contigs.RAST.CDS.4091, ERR2221243.contigs.RAST.CDS.2093, ERR2221243.contigs.RAST.CDS.3574, ERR2221243.contigs.RAST.CDS.811, ERR2221243.contigs.RAST.CDS.4551, ERR2221243.contigs.RAST.CDS.4850, ERR2221243.contigs.RAST.CDS.175, ERR2221243.contigs.RAST.CDS.172, ERR2221243.contigs.RAST.CDS.2026

Subsystem: Phenylalanine metabolism